Polypeptide chain elongation in Anoxybacillus thermarum

Class: Protein biosynthesis. Proteins placed by automatic annotation (unreviewed entries).

Other members. Genes: efp (LH47_00271, A0A0D0S3V9)
